Organism: Rattus norvegicus (translated from human by orthology)
Modification: phosphorylation

Substrates and sites (the sources may list a subunit or partner of the modifying enzyme):
Cdca8: Thr88 [PhosphoSite, SIGNOR, dbPTM, phosphoELM; PMID 19530738, 18946085, 18243099]; Thr94 [PhosphoSite, SIGNOR, dbPTM, phosphoELM; PMID 19530738, 18243099]; Ser238 [PhosphoSite]
Cds1: Thr68 [KEA; PMID 10973490]
Hsp90aa1: Thr115 [PhosphoSite]
Map4: Ser902 [PhosphoSite, SIGNOR; PMID 31253867]
Slc4a4: Ser12 [PhosphoSite]
Tp53: Thr18 [HPRD, PhosphoSite, REACH, SIGNOR, Sparser, phosphoELM; PMID 19332559, 22852086, 23700430, 23948487, 27885363]
[this protein]: Thr32 [HPRD, KEA, PhosphoSite, RLIMS-P, SIGNOR, phosphoELM; PMID 18691976, 24256217, 26119734]
Usp16: Ser414 [PhosphoSite, RLIMS-P, SIGNOR; PMID 28380042]

Enzyme: Ttk